Archaeal ribosomal proteins in Halosegnis sp. DT85

Genome GCF_029338355.1 (Euryarchaeota); 25 of 33 orthologous groups present.

- Rpl7Ae, Ribosomal protein L7Ae (RNA K-turn-binding protein) (COG1358): P2T37_RS14330 (WP_276234640.1, 120 aa)
- RPP1A, Ribosomal protein L12E/L44/L45/RPP1/RPP2 (COG2058): P2T37_RS12150 (WP_276234216.1, 112 aa)
- RPL15A, Ribosomal protein L15E (COG1632): P2T37_RS05240 (WP_276235735.1, 196 aa)
- RPL18A, Ribosomal protein L18E (COG1727): P2T37_RS14220 (WP_276234618.1, 116 aa)
- RPL19A, Ribosomal protein L19E (COG2147): P2T37_RS02540 (WP_276235185.1, 146 aa)
- RPL20A, Ribosomal protein L20A (L18A) (COG2157): P2T37_RS05690 (WP_276235830.1, 57 aa)
- RPL21A, Ribosomal protein L21E (COG2139): P2T37_RS14425 (WP_276234659.1, 98 aa)
- RPL24A, Ribosomal protein L24E (COG2075): P2T37_RS14340 (WP_276234642.1, 134 aa)
- RPL31A, Ribosomal protein L31E (COG2097): P2T37_RS05680 (WP_276235828.1, 91 aa)
- Rpl32e, Ribosomal protein L32E (COG1717): P2T37_RS02545 (WP_276235186.1, 238 aa)
- RPL43A, Ribosomal protein L37AE/L43A (COG1997): P2T37_RS03940 (WP_276235469.1, 89 aa)
- RPL37A, Ribosomal protein L37E (COG2126): P2T37_RS01730 (WP_276235021.1, 58 aa)
- RPL39, Ribosomal protein L39E (COG2167): P2T37_RS05675 (WP_276235827.1, 50 aa)
- RPL40A, Ribosomal protein L40E (COG1552): P2T37_RS08725 (WP_276233520.1, 49 aa)
- RPL42A, Ribosomal protein L44E (COG1631): P2T37_RS11230 (WP_276234025.1, 93 aa)
- RPS3A, Ribosomal protein S3AE (COG1890): P2T37_RS12655 (WP_276234317.1, 215 aa)
- RPS4A, Ribosomal protein S4E (COG1471): P2T37_RS02570 (WP_276235191.1, 243 aa)
- RPS6A, Ribosomal protein S6E (S10) (COG2125): P2T37_RS05465 (WP_276235784.1, 133 aa)
- RPS8A, Ribosomal protein S8E (COG2007): P2T37_RS02730 (WP_276235223.1, 125 aa)
- RPS17A, Ribosomal protein S17E (COG1383): P2T37_RS01255 (WP_276234922.1, 62 aa)
- RPS19A, Ribosomal protein S19E (S16A) (COG2238): P2T37_RS08940 (WP_276233565.1, 151 aa)
- RPS24A, Ribosomal protein S24E (COG2004): P2T37_RS08830 (WP_276233542.1, 100 aa)
- RPS27ae, Ribosomal protein S27AE (COG1998): P2T37_RS08825 (WP_276233541.1, 44 aa)
- RPS27A, Ribosomal protein S27E (COG2051): P2T37_RS11225 (WP_276234024.1, 63 aa)
- RPS28A, Ribosomal protein S28E/S33 (COG2053): P2T37_RS14335 (WP_276234641.1, 74 aa)
Not found in this genome: RPL13 (COG4352), RPL14A (COG2163), RPL30E (COG1911), RPL34A (COG2174), Rpl35A (COG2451), RPS25 (COG4901), RPS26B (COG4830), RPS30 (COG4919)
